2-deoxy-D-ribose 1-phosphate degradation in Ohtaekwangia koreensis

Class: Carbohydrate degradation. Proteins placed by automatic annotation (unreviewed entries).

Sub-pathway: D-glyceraldehyde 3-phosphate and acetaldehyde from 2-deoxy-alpha-D-ribose 1-phosphate
Step 2 of 2: deoxyribose-phosphate aldolase (EC 4.1.2.4). Genes: deoC (SAMN05660236_2659, A0A1T5L7T5)
  2-deoxy-D-ribose 5-phosphate = D-glyceraldehyde 3-phosphate + acetaldehyde [RHEA:12821]
